One subsystem of EMBL GEMs Lactobacillus sucicola DSM 21376 JCM 15457, a genome-scale metabolic model of Lactobacillus sucicola DSM 21376 JCM 15457: 12 reactions and 5 genes.
The model file names no subsystems; reactions are grouped by the subsystem or pathway that their identifiers have in BiGG, VMH, KEGG or MetaCyc, so a group may be only a fragment of its pathway.

1. Formate-tetrahydrofolate ligase, EC 6.3.4.3
   ATP + Formate + 5,6,7,8-Tetrahydrofolate -> 10-Formyltetrahydrofolate + ADP + Phosphate  (cytosol)
   Genes: WP_034986793.1

2. Methenyltetrahydrofolate cyclohydrolase, EC 3.5.4.9
   H2O + 5,10-Methenyltetrahydrofolate <-> 10-Formyltetrahydrofolate + H+  (cytosol)
   Genes: WP_034986793.1

3. Glycolaldehyde dehydrogenase, EC 1.2.1.21
   Glycolaldehyde + H2O + NAD+ -> Glycolate + 2 H+ + NADH  (cytosol)

4. Methylenetetrahydrofolate dehydrogenase (NADP), EC 1.5.1.5
   5,10-Methylenetetrahydrofolate + NADP+ <-> 5,10-Methenyltetrahydrofolate + NADPH  (cytosol)
   Genes: WP_034986793.1

5. Tetrahydrofolate aminomethyltransferase, EC 2.1.2.10
   H2O + 5,10-Methenyltetrahydrofolate -> 5-Formyltetrahydrofolate + H+  (cytosol)
   Genes: WP_034988203.1

6. Aminomethyltransferase, EC 2.1.2.10
   5-Formyltetrahydrofolate + H+ -> H2O + 5,10-Methenyltetrahydrofolate  (cytosol)
   Genes: WP_081778146.1

7. 5 formethyltetrahydrofolate cyclo ligase, EC 6.3.3.2
   5-Formyltetrahydrofolate + ATP -> ADP + 5,10-Methenyltetrahydrofolate + Phosphate  (cytosol)
   Genes: WP_081778146.1

8. Methylenetetrahydrofolate dehydrogenase  NAD, EC 1.5.1.15
   5,10-Methylenetetrahydrofolate + NAD+ -> 5,10-Methenyltetrahydrofolate + NADH  (cytosol)

9. 5,10-methylenetetrahydrofolate reductase (NADH), EC 1.5.1.20
   2 H+ + 5,10-Methylenetetrahydrofolate + NADH -> 5-Methyltetrahydrofolate + NAD+  (cytosol)
   Genes: WP_034987992.1

10. 5,10-methylenetetrahydrofolate reductase (NADH), EC 1.5.1.20
   H+ + 5,10-Methylenetetrahydrofolate + NADH -> 5-Methyltetrahydrofolate + NAD+  (cytosol)
   Genes: WP_034987992.1

11. Dihydrofolate reductase
   7,8-Dihydrofolate + NADP+ <-> NADPH + Folate  (cytosol)
   Genes: WP_034986971.1

12. Folate reductase, EC 1.5.1.3
   NADPH + Folate -> 7,8-Dihydrofolate + NADP+  (cytosol)

Subsystem: Folate Metabolism